AGORA2 Flaviflexus massiliensis SIT4: Tyrosine metabolism
Organism: Flaviflexus massiliensis SIT4
5 reactions and 6 genes.

1. 3-Hydroxyphenylacetate,NADH:oxygen oxidoreductase (3-hydroxylating), EC 1.14.13.3
   3-Hydroxyphenylacetate + H+ + NADH + O2 => (3,4-dihydroxyphenyl)acetate + H2O + NAD+  (cytosol)
   Genes: BN1241_RS02055

2. 4-hydroxyphenylacetate,nadh[c]:oxygen oxidoreductase (3-hydroxylating), EC 1.14.13.3
   4-hydroxyphenylacetate + H+ + NADH + O2 => (3,4-dihydroxyphenyl)acetate + H2O + NAD+  (cytosol)
   Genes: BN1241_RS02055

3. Arogenate dehydrogenase (NAD+), EC 1.3.1.43
   L-Arogenate + NAD+ <=> CO2 + NADH + L-tyrosine  (cytosol)
   Genes: BN1241_RS11745

4. Arogenate dehydrogenase (NADP+), EC 1.3.1.78
   L-Arogenate + NADP+ <=> CO2 + NADPH + L-tyrosine  (cytosol)
   Genes: BN1241_RS11745

5. Tyrosine Transaminase, EC 2.6.1.1, 2.6.1.5, 2.6.1.57, 2.6.1.9
   2-Oxoglutarate + L-tyrosine <=> 3-(4-hydroxyphenyl)pyruvate + L-glutamate  (cytosol)
   Genes: (BN1241_RS08915 or BN1241_RS12065) or (BN1241_RS06380 and BN1241_RS03550)